Beta-alanine metabolism in Klebsiella aerogenes CAV1320
Subsystem of AGORA2 Klebsiella aerogenes CAV1320, a genome-scale metabolic model of Klebsiella aerogenes CAV1320, version 2.01. It holds 4 reactions and 8 genes.
Reactions are grouped by the subsystem they have in other AGORA2 strains.

1. Aminobutyraldehyde Dehydrogenase, EC 1.2.1.-, 1.2.1.19, 1.2.1.3
   4-Aminobutanal + H2O + NAD+ -> 4-Aminobutanoate + 2 H+ + NADH  (cytoplasm)
   Genes: Klebsiella_aerogenes_CAV1320__.RAST.CDS.1897 or Klebsiella_aerogenes_CAV1320__.RAST.CDS.1079 or Klebsiella_aerogenes_CAV1320__.RAST.CDS.3953 or Klebsiella_aerogenes_CAV1320__.RAST.CDS.3874 or Klebsiella_aerogenes_CAV1320__.RAST.CDS.4264 or Klebsiella_aerogenes_CAV1320__.RAST.CDS.522 or Klebsiella_aerogenes_CAV1320__.RAST.CDS.516

2. 4-Aminobutyraldehyde:nad[c]+ oxidoreductase, EC 1.2.1.3
   4-Aminobutanal + H2O + NADP+ <-> 4-Aminobutanoate + 2 H+ + NADPH  (cytoplasm)
   Genes: Klebsiella_aerogenes_CAV1320__.RAST.CDS.1897 or Klebsiella_aerogenes_CAV1320__.RAST.CDS.3953 or Klebsiella_aerogenes_CAV1320__.RAST.CDS.1079 or Klebsiella_aerogenes_CAV1320__.RAST.CDS.3874 or Klebsiella_aerogenes_CAV1320__.RAST.CDS.4264

3. Aspartate 1-Decarboxylase, EC 4.1.1.11, 4.1.1.15
   L-aspartate + H+ -> beta-alanine + CO2  (cytoplasm)
   Genes: Klebsiella_aerogenes_CAV1320__.RAST.CDS.2301

4. Beta-Aminopropion Aldehyde:NAD+ Oxidoreductase
   beta-Aminopropion aldehyde + H2O + NAD+ -> beta-alanine + 2 H+ + NADH  (cytoplasm)
   Genes: Klebsiella_aerogenes_CAV1320__.RAST.CDS.4264 or Klebsiella_aerogenes_CAV1320__.RAST.CDS.3874 or Klebsiella_aerogenes_CAV1320__.RAST.CDS.1079 or Klebsiella_aerogenes_CAV1320__.RAST.CDS.3953 or Klebsiella_aerogenes_CAV1320__.RAST.CDS.1897